Organism: Chenopodium quinoa
Source: MapMan bin assignment (PLAZA 5.0)

Homocysteine (5):
LOC110734467, AUR62035223, AUR62032310, LOC110719231, LOC110715024

Subgroup 2 (2):
LOC110688317 LOC110712320

MapMan bin: Amino acid metabolism > biosynthesis > aspartate family > aspartate-derived amino acids > methionine > S-methylmethionine cycle
Identifier: 4.1.2.2.6.3
Parent bin: Amino acid metabolism > biosynthesis > aspartate family > aspartate-derived amino acids > methionine
Child terms with annotated genes: Amino acid metabolism > biosynthesis > aspartate family > aspartate-derived amino acids > methionine > S-methylmethionine cycle > homocysteine S-methyltransferase (5); Amino acid metabolism > biosynthesis > aspartate family > aspartate-derived amino acids > methionine > S-methylmethionine cycle > methionine S-methyltransferase (2)
